# Homologous recombination - Stenotrophomonas sp. KCTC 12332
KEGG pathway stek03440
Organism: Stenotrophomonas sp. KCTC 12332 (Prokaryotes > Bacteria > other Gammaproteobacteria > Stenotrophomonas)
Genes are placed on KEGG's reference pathway by orthology. The organism may not use every step.
Class: Genetic Information Processing > Replication and repair

Homologous recombination (HR) is essential for the accurate repair of DNA double-strand breaks (DSBs), potentially lethal lesions. HR takes place in the late S-G2 phase of the cell cycle and involves the generation of a single-stranded region of DNA, followed by strand invasion, formation of a Holliday junction, DNA synthesis using the intact strand as a template, branch migration and resolution. It is investigated that RecA/Rad51 family proteins play a central role. The breast cancer susceptibility protein Brca2 and the RecQ helicase BLM (Bloom syndrome mutated) are tumor suppressors that maintain genome integrity, at least in part, through HR.

## Genes
AXG53_09075: single-stranded-DNA-specific exonuclease RecJ [K07462; EC 3.1.-.-]
AXG53_17910: DNA replication/repair protein RecF [K03629]
AXG53_11540: DNA repair protein RecO [K03584]
recR (AXG53_12615): recombination protein RecR [K06187]
AXG53_10255: DNA recombination/repair protein RecA [K03553]
AXG53_17070: DNA polymerase I [K02335; EC 2.7.7.7]
AXG53_04645: Holliday junction ATP-dependent DNA helicase RuvA [K03550]
ruvB (AXG53_04635): ATP-dependent DNA helicase RuvB [K03551; EC 5.6.2.4]
AXG53_04650: crossover junction endodeoxyribonuclease RuvC [K01159; EC 3.1.21.10]
AXG53_05240: ATP-dependent DNA helicase RecG [K03655; EC 5.6.2.4]
AXG53_18055: exodeoxyribonuclease V subunit beta [K03582; EC 3.1.11.5]
AXG53_18050: exodeoxyribonuclease V subunit gamma [K03583; EC 3.1.11.5]
AXG53_18060: exodeoxyribonuclease V subunit alpha [K03581; EC 3.1.11.5]
AXG53_03365: DNA polymerase III subunit alpha [K02337; EC 2.7.7.7]
AXG53_17915: DNA polymerase III subunit beta [K02338; EC 2.7.7.7]
AXG53_12625: DNA polymerase III subunit gamma/tau [K02343; EC 2.7.7.7]
AXG53_11060: DNA polymerase III subunit delta [K02340; EC 2.7.7.7]
AXG53_12530: DNA polymerase III subunit delta' [K02341; EC 2.7.7.7]
AXG53_13020: DNA polymerase III subunit epsilon [K02342; EC 2.7.7.7]
AXG53_14755: DNA polymerase III subunit chi [K02339; EC 2.7.7.7]
AXG53_07565: primosomal protein N' [K04066; EC 5.6.2.4]
